Organism: Aspergillus versicolor CBS 583.65. Proteins placed by automatic annotation (unreviewed entries).

Sub-pathway: D-ribose 5-phosphate from beta-D-ribopyranose
Step 2 of 2: ribokinase (EC 2.7.1.15). Genes: ASPVEDRAFT_45477 (A0A1L9PWZ3)
  D-ribose + ATP = D-ribose 5-phosphate + ADP + H(+) [RHEA:13697]

Pathway: D-ribose degradation (carbohydrate metabolism) in Aspergillus versicolor CBS 583.65.
